Organism: Brachypodium distachyon
Source: MapMan bin assignment (PLAZA 5.0)

Genes assigned to this bin (1):
- LOC100824201 (vacuolar protein sorting-associated protein 45 homolog)

MapMan bin: Vesicle trafficking > post-Golgi trafficking > target membrane fusion > regulation > regulatory protein (VPS45)
Identifier: 22.3.5.2.1
Parent bin: Vesicle trafficking > post-Golgi trafficking > target membrane fusion > regulation
